Organism: Durio zibethinus
Source: MapMan bin assignment (PLAZA 5.0)

Genes assigned to this bin (3):
- Duzib235G0956
- Duzib160G0035
- Duzib168G2006

MapMan bin: Chromatin organisation > DNA methylation > RNA-independent DNA methylation > ASI1-AIPP1-EDM2 chromatin silencing regulator complex > component ASI1/IBM2
Identifier: 12.5.2.5.1
Parent bin: Chromatin organisation > DNA methylation > RNA-independent DNA methylation > ASI1-AIPP1-EDM2 chromatin silencing regulator complex
